A KEGG organism pathway
Organism: Streptomyces huangiella (Prokaryotes > Bacteria > Actinomycetota > Streptomyces)
The steps and any description are KEGG's general ones. This genome's genes are matched to them by orthology.
Only part of this genome's gene assignments is listed here.

Genes:
  ABVG11_07890: NADP-dependent isocitrate dehydrogenase [K00031; EC 1.1.1.42]
  ABVG11_33750: CaiB/BaiF CoA-transferase family protein [K01796; EC 5.1.99.4]
  ABVG11_08560: AMP-dependent synthetase/ligase [K01897; EC 6.2.1.3]
  ABVG11_29705: AMP-binding protein [K01897; EC 6.2.1.3]
  nudC (ABVG11_13370): NAD+ diphosphatase [K03426; EC 3.6.1.22]

The pathway described above: Peroxisome - Streptomyces huangiella
KEGG pathway shug04146
Class: Cellular Processes > Transport and catabolism
